Organism: Chlamydomonas reinhardtii
Source: MapMan bin assignment (PLAZA 5.0)

Genes assigned to this bin (1):
- CHLRE_16g665400v5 (uncharacterized protein)

MapMan bin: RNA processing > pre-mRNA splicing > U1/U2/U4/U5-associated Sm accessory ribonucleoprotein complex > component Sm-D1
Identifier: 16.2.2.2
Parent bin: RNA processing > pre-mRNA splicing > U1/U2/U4/U5-associated Sm accessory ribonucleoprotein complex
